Organism: Amborella trichopoda
Source: MapMan bin assignment (PLAZA 5.0)

Genes assigned to this bin (2):
- ATR0705G128
- ATR0743G002

MapMan bin: Protein biosynthesis > aminoacyl-tRNA synthetase activities > tryptophan-tRNA ligase
Identifier: 17.2.20
Parent bin: Protein biosynthesis > aminoacyl-tRNA synthetase activities
